Organism: Saccharum spontaneum
Source: MapMan bin assignment (PLAZA 5.0)

Genes assigned to this bin (2):
- Sspon.02G0039170-1B
- Sspon.02G0039170-2D

MapMan bin: Protein homeostasis > protein quality control > ER Quality Control (ERQC) machinery > BiP chaperone system > nucleotide exchange factor (Sil1)
Identifier: 19.1.1.2.6
Parent bin: Protein homeostasis > protein quality control > ER Quality Control (ERQC) machinery > BiP chaperone system
